Oxidative phosphorylation in Paenibacillus mucilaginosus 3016

Class: Energy metabolism. Proteins placed by automatic annotation (unreviewed entries).

Member: cytochrome-c oxidase (EC 7.1.1.9). Genes: PM3016_432 (H6NSB0)
  4 Fe(II)-[cytochrome c] + O2 + 8 H(+)(in) = 4 Fe(III)-[cytochrome c] + 2 H2O + 4 H(+)(out) [RHEA:11436]
